# Lipoic acid metabolism - Latilactobacillus sakei subsp. sakei
KEGG pathway lsa00785
Organism: Latilactobacillus sakei subsp. sakei (Prokaryotes > Bacteria > Bacilli > Latilactobacillus)
Genes are placed on KEGG's reference pathway by orthology. The organism may not use every step.
Class: Metabolism > Metabolism of cofactors and vitamins

## Pyruvate oxidation, pyruvate => acetyl-CoA (module M00307, complete in this genome)
(1) Pyruvate + Thiamin diphosphate => 2-(alpha-Hydroxyethyl)thiamine diphosphate. Pyruvate + Thiamin diphosphate <=> 2-(alpha-Hydroxyethyl)thiamine diphosphate + CO2 (R00014, EC 1.2.4.1). Catalysed by pyruvate dehydrogenase E1 component subunit alpha: pdhA (LCA_1085); pyruvate dehydrogenase E1 component subunit beta: pdhB (LCA_1084).
(2) 2-(alpha-Hydroxyethyl)thiamine diphosphate + Enzyme N6-(lipoyl)lysine <=> [Dihydrolipoyllysine-residue acetyltransferase] S-acetyldihydrolipoyllysine + Thiamin diphosphate (R03270, EC 1.2.4.1). Catalysed by pyruvate dehydrogenase E1 component subunit alpha: pdhA; pyruvate dehydrogenase E1 component subunit beta: pdhB.
(3) [Dihydrolipoyllysine-residue acetyltransferase] S-acetyldihydrolipoyllysine => Acetyl-CoA + Enzyme N6-(dihydrolipoyl)lysine. Acetyl-CoA + Enzyme N6-(dihydrolipoyl)lysine <=> CoA + [Dihydrolipoyllysine-residue acetyltransferase] S-acetyldihydrolipoyllysine (R02569, EC 2.3.1.12). Catalysed by pyruvate dehydrogenase E2 component (dihydrolipoyllysine-residue acetyltransferase): pdhC (LCA_1083).
* Alternative to steps 1-3: Pyruvate => Acetyl-CoA. Pyruvate + CoA + NAD+ <=> Acetyl-CoA + CO2 + NADH + H+ (R00209, EC 1.2.1.104). Catalysed by pyruvate dehydrogenase E1 component subunit alpha: pdhA; pyruvate dehydrogenase E1 component subunit beta: pdhB; dihydrolipoyl dehydrogenase: pdhD (LCA_1082); pyruvate dehydrogenase E2 component (dihydrolipoyllysine-residue acetyltransferase): pdhC.
(4) Enzyme N6-(dihydrolipoyl)lysine <=> Enzyme N6-(lipoyl)lysine. Enzyme N6-(dihydrolipoyl)lysine + NAD+ <=> Enzyme N6-(lipoyl)lysine + NADH + H+ (R07618, EC 1.8.1.4). Catalysed by dihydrolipoyl dehydrogenase: pdhD.

## Further reactions
* Dihydrolipoylprotein => Enzyme N6-(dihydrolipoyl)lysine. Dihydrolipoylprotein + Lipoyl-carrier protein E2 <=> Glycine cleavage system H + Enzyme N6-(dihydrolipoyl)lysine (R12432, EC 2.3.1.204). Catalysed by lipoyl-[GcvH]:protein N-lipoyltransferase: LCA_1633.
* Dihydrolipoylprotein <=> Lipoylprotein. Dihydrolipoylprotein + NAD+ <=> Lipoylprotein + NADH + H+ (R03815, EC 1.8.1.4). Catalysed by dihydrolipoyl dehydrogenase: pdhD.
* (R)-Lipoate => Lipoyl-AMP. ATP + (R)-Lipoate <=> Diphosphate + Lipoyl-AMP (R07770, EC 6.3.1.20). Catalysed by lipoate---protein ligase: lplA (LCA_0934).
* Octanoic acid => [Lipoyl-carrier protein E2]-N6-octanoyl-L-lysine. ATP + Octanoic acid + Lipoyl-carrier protein E2 <=> [Lipoyl-carrier protein E2]-N6-octanoyl-L-lysine + AMP + Diphosphate (R12429, EC 6.3.1.20). Catalysed by lipoate---protein ligase: lplA.
* (R)-Lipoate => Lipoylprotein. ATP + (R)-Lipoate + Glycine cleavage system H <=> Lipoylprotein + AMP + Diphosphate (R12433, EC 6.3.1.20). Catalysed by lipoate---protein ligase: lplA.
* Dihydrolipoate => Dihydrolipoyl-AMP. ATP + Dihydrolipoate <=> Dihydrolipoyl-AMP + Diphosphate (R12434). Catalysed by lipoate---protein ligase: lplA.
* (R)-Lipoate => Enzyme N6-(lipoyl)lysine. ATP + (R)-Lipoate + Lipoyl-carrier protein E2 <=> Enzyme N6-(lipoyl)lysine + AMP + Diphosphate (R12449, EC 6.3.1.20). Catalysed by lipoate---protein ligase: lplA.

## Modules complete in this genome
* Pyruvate oxidation, pyruvate => acetyl-CoA (M00307)
